Organism: Streptomyces murinus. Proteins placed by automatic annotation (unreviewed entries).

Sub-pathway: (S)-ureidoglycolate from allantoate (aminidohydrolase route)
Step 1 of 1: allantoicase (EC 3.5.3.4). Genes: alc (HDA42_006143, A0A7W3NUG0)
  allantoate + H2O = (S)-ureidoglycolate + urea [RHEA:11016]

Pathway: (S)-allantoin degradation (nitrogen metabolism) in Streptomyces murinus.
